MapMan bin: Multi-process regulation > Rop-GTPase regulatory system > ROP GTPase effector activities > GTPase effector (RIP)
Species: Cenchrus purpureus
Database: MapMan bin assignment (PLAZA 5.0)
Identifier: 27.4.5.1
Parent bin: Multi-process regulation > Rop-GTPase regulatory system > ROP GTPase effector activities

Genes assigned to this bin (9):
GWHGAORA003566 GWHGAORA004477 GWHGAORA031047 GWHGAORA031064 GWHGAORA031542 GWHGAORA038538 GWHGAORA039562 GWHGAORA044861 GWHGAORA045356
